Organism: Desulforamulus ferrireducens. Proteins placed by automatic annotation (unreviewed entries).

Sub-pathway: sn-glycerol 3-phosphate from glycerol
Step 1 of 1: glycerol kinase (EC 2.7.1.30). Genes: glpK (B0537_07050, A0A1S6IVS7), glpK (B0537_08655, A0A1S6IWI8)
  glycerol + ATP = sn-glycerol 3-phosphate + ADP + H(+) [RHEA:21644]

Not placed at a step:
Other members. Genes: B0537_07055 (A0A1S6IVQ9), B0537_08660 (A0A1S6IWK1)

Pathway: glycerol degradation via glycerol kinase pathway (polyol metabolism) in Desulforamulus ferrireducens.
